Pentose phosphate pathway in Acinetobacter apis

Class: Carbohydrate degradation. Proteins placed by automatic annotation (unreviewed entries).

Sub-pathway: D-ribose 5-phosphate from D-ribulose 5-phosphate (non-oxidative stage)
Step 1 of 1: ribose-5-phosphate isomerase (EC 5.3.1.6). Genes: rpiA (SAMN05444584_0623, A0A217EDV5)
  aldehydo-D-ribose 5-phosphate = D-ribulose 5-phosphate [RHEA:14657]

Sub-pathway: D-glyceraldehyde 3-phosphate and beta-D-fructose 6-phosphate from D-ribose 5-phosphate and D-xylulose 5-phosphate (non-oxidative stage)
Step 2 of 3: transaldolase (EC 2.2.1.2). Genes: SAMN05444584_0419 (A0A217EE87)
  D-sedoheptulose 7-phosphate + D-glyceraldehyde 3-phosphate = D-erythrose 4-phosphate + beta-D-fructose 6-phosphate [RHEA:17053]
